A KEGG organism pathway
Organism: Anastrepha obliqua (West Indian fruit fly) (Eukaryotes > Animals > Insects > Diptera)
Genes are placed on KEGG's reference pathway by orthology. The organism may not use every step.

[Reaction sequence 1]
1. Uracil <=> 5,6-Dihydrouracil. 5,6-Dihydrouracil + NADP+ <=> Uracil + NADPH + H+ (R00978, EC 1.3.1.2). Catalysed by dihydropyrimidine dehydrogenase (NADP+): su(r) (129238464).
2. 5,6-Dihydrouracil <=> 3-Ureidopropionate. 5,6-Dihydrouracil + H2O <=> 3-Ureidopropionate (R02269, EC 3.5.2.2). Catalysed by dihydropyrimidinase: CRMP (129245960).
3. 3-Ureidopropionate => beta-Alanine. 3-Ureidopropionate + H2O <=> beta-Alanine + CO2 + Ammonia (R00905, EC 3.5.1.6). Catalysed by beta-ureidopropionase: 129245192.
4. New starting compound: Thymine <=> (R)-5,6-Dihydrothymine. (R)-5,6-Dihydrothymine + NADP+ <=> Thymine + NADPH + H+ (R01415, EC 1.3.1.2). Catalysed by dihydropyrimidine dehydrogenase (NADP+): su(r).
5. (R)-5,6-Dihydrothymine <=> (R)-3-Ureidoisobutyrate. (R)-5,6-Dihydrothymine + H2O <=> (R)-3-Ureidoisobutyrate (R03055, EC 3.5.2.2). Catalysed by dihydropyrimidinase: CRMP.
6. (R)-3-Ureidoisobutyrate => (R)-3-Amino-2-methylpropanoate. (R)-3-Ureidoisobutyrate + H2O <=> (R)-3-Amino-2-methylpropanoate + CO2 + Ammonia (R04666, EC 3.5.1.6). Catalysed by beta-ureidopropionase: 129245192.

[Reaction sequence 2]
1. UDP => dUDP. dUDP + Thioredoxin disulfide + H2O <=> Thioredoxin + UDP (R02018, EC 1.17.4.1). Catalysed by ribonucleoside-diphosphate reductase subunit M1: 129249453, 129247874; ribonucleoside-diphosphate reductase subunit M2: RnrS (129245480).
2. dUDP <=> dUTP. ATP + dUDP <=> ADP + dUTP (R02331, EC 2.7.4.6). Catalysed by nucleoside-diphosphate kinase: 129251048, nmdyn-D7 (129252869), awd (129244932), nmdyn-D6 (129237982).
3. dUTP => dUMP. dUTP + H2O <=> dUMP + Diphosphate (R02100, EC 3.6.1.23). Catalysed by dUTP diphosphatase: dUTPase (129245981).
4. dUMP => dTMP. dUMP + 5,10-Methylenetetrahydrofolate <=> Dihydrofolate + dTMP (R02101, EC 2.1.1.45). Catalysed by thymidylate synthase: 129239396.
5. dTMP => dTDP. ATP + dTMP <=> ADP + dTDP (R02094, EC 2.7.4.9). Catalysed by dTMP kinase: 129243711.
6. dTDP <=> dTTP. ATP + dTDP <=> ADP + dTTP (R02093, EC 2.7.4.6). Catalysed by nucleoside-diphosphate kinase: 129251048, nmdyn-D7, awd, nmdyn-D6.

[Reaction sequence 3]
1. UMP <=> UDP. ATP + UMP <=> ADP + UDP (R00158, EC 2.7.4.14). Catalysed by UMP-CMP kinase: Dak1 (129246632).
2. UDP <=> UTP. ATP + UDP <=> ADP + UTP (R00156, EC 2.7.4.6). Catalysed by nucleoside-diphosphate kinase: 129251048, nmdyn-D7, awd, nmdyn-D6.
3. UTP => CTP. ATP + UTP + Ammonia <=> ADP + Orthophosphate + CTP (R00571, EC 6.3.4.2). Catalysed by CTP synthase: Ctps (129240119). Alternatively: ATP + UTP + L-Glutamine + H2O <=> ADP + Orthophosphate + CTP + L-Glutamate (R00573, EC 6.3.4.2). Catalysed by CTP synthase: Ctps.
4. CTP <=> CDP. ATP + CDP <=> ADP + CTP (R00570, EC 2.7.4.6). Catalysed by nucleoside-diphosphate kinase: 129251048, nmdyn-D7, awd, nmdyn-D6.

[Reaction sequence 4]
1. ADP => dADP. dADP + Thioredoxin disulfide + H2O <=> Thioredoxin + ADP (R02017, EC 1.17.4.1). Catalysed by ribonucleoside-diphosphate reductase subunit M1: 129249453, 129247874; ribonucleoside-diphosphate reductase subunit M2: RnrS.
2. dADP => dATP. ATP + dADP <=> ADP + dATP (R01137, EC 2.7.4.6). Catalysed by nucleoside-diphosphate kinase: 129251048, nmdyn-D7, awd, nmdyn-D6.
3. New starting compound: GDP => dGDP. dGDP + Thioredoxin disulfide + H2O <=> GDP + Thioredoxin (R02019, EC 1.17.4.1). Catalysed by ribonucleoside-diphosphate reductase subunit M1: 129249453, 129247874; ribonucleoside-diphosphate reductase subunit M2: RnrS.
4. dGDP => dGTP. ATP + dGDP <=> ADP + dGTP (R01857, EC 2.7.4.6). Catalysed by nucleoside-diphosphate kinase: 129251048, nmdyn-D7, awd, nmdyn-D6.
5. New starting compound: CDP => dCDP. dCDP + Thioredoxin disulfide + H2O <=> Thioredoxin + CDP (R02024, EC 1.17.4.1). Catalysed by ribonucleoside-diphosphate reductase subunit M1: 129249453, 129247874; ribonucleoside-diphosphate reductase subunit M2: RnrS.
6. dCDP <=> dCTP. ATP + dCDP <=> ADP + dCTP (R02326, EC 2.7.4.6). Catalysed by nucleoside-diphosphate kinase: 129251048, nmdyn-D7, awd, nmdyn-D6.
7. New starting compound: UDP => dUDP. Reaction R02018 (129249453, 129247874, RnrS), as in step 1 of reaction sequence 2.
8. dUDP <=> dUTP. Reaction R02331 (129251048, nmdyn-D7, awd, nmdyn-D6), as in step 2 of reaction sequence 2.

[Reaction sequence 5]
1. L-Glutamine => Carbamoyl phosphate. 2 ATP + L-Glutamine + HCO3- + H2O <=> 2 ADP + Orthophosphate + L-Glutamate + Carbamoyl phosphate (R00575, EC 6.3.5.5). Catalysed by carbamoyl-phosphate synthase / aspartate carbamoyltransferase / dihydroorotase: rudimentary (129239672).
2. Carbamoyl phosphate => N-Carbamoyl-L-aspartate. Carbamoyl phosphate + L-Aspartate <=> Orthophosphate + N-Carbamoyl-L-aspartate (R01397, EC 2.1.3.2). Catalysed by carbamoyl-phosphate synthase / aspartate carbamoyltransferase / dihydroorotase: rudimentary.
3. N-Carbamoyl-L-aspartate <=> (S)-Dihydroorotate. (S)-Dihydroorotate + H2O <=> N-Carbamoyl-L-aspartate (R01993, EC 3.5.2.3). Catalysed by carbamoyl-phosphate synthase / aspartate carbamoyltransferase / dihydroorotase: rudimentary.
4. (S)-Dihydroorotate <=> Orotate. (S)-Dihydroorotate + Quinone <=> Orotate + Hydroquinone (R01868, EC 1.3.5.2). Catalysed by dihydroorotate dehydrogenase: Dhod (129248045).
5. Orotate + 5-Phospho-alpha-D-ribose 1-diphosphate <=> Orotidine 5'-phosphate. Orotidine 5'-phosphate + Diphosphate <=> Orotate + 5-Phospho-alpha-D-ribose 1-diphosphate (R01870, EC 2.4.2.10). Catalysed by uridine monophosphate synthetase: r-l (129252704).
6. Orotidine 5'-phosphate => UMP. Orotidine 5'-phosphate <=> UMP + CO2 (R00965, EC 4.1.1.23). Catalysed by uridine monophosphate synthetase: r-l.

[Further reactions]
* UMP => Uridine. UMP + H2O <=> Uridine + Orthophosphate (R00963, EC 3.1.3.5). Catalysed by 5'-nucleotidase: 129243586, Nt5b (129239378); 5'-nucleotidase: 129244830.
* Uridine => UMP. ATP + Uridine <=> ADP + UMP (R00964, EC 2.7.1.48). Catalysed by uridine kinase: l(2)k01209 (129244443), Uck (129244978).
* Uracil <=> Pseudouridine 5'-phosphate. Uracil + D-Ribose 5-phosphate <=> Pseudouridine 5'-phosphate + H2O (R01055, EC 4.2.1.70). Catalysed by pseudouridylate synthase / pseudouridine kinase: 129237523.
* Uridine => UMP. UTP + Uridine <=> UDP + UMP (R00967). Catalysed by uridine kinase: l(2)k01209, Uck.
* Uridine => UMP. GTP + Uridine <=> GDP + UMP (R00968, EC 2.7.1.48). Catalysed by uridine kinase: l(2)k01209, Uck.
* Uridine => UMP. ITP + Uridine <=> IDP + UMP (R00970). Catalysed by uridine kinase: l(2)k01209, Uck.
* Uridine <=> Uracil. Uridine + Orthophosphate <=> Uracil + alpha-D-Ribose 1-phosphate (R01876, EC 2.4.2.3). Catalysed by uridine phosphorylase: 129239538, 129236305, 129236314.
* Uridine => UMP. dGTP + Uridine <=> dGDP + UMP (R01880). Catalysed by uridine kinase: l(2)k01209, Uck.
* Uridine => UMP. dTTP + Uridine <=> dTDP + UMP (R02097). Catalysed by uridine kinase: l(2)k01209, Uck.
* Uridine => UMP. dCTP + Uridine <=> dCDP + UMP (R02327). Catalysed by uridine kinase: l(2)k01209, Uck.
* Uridine => UMP. dUTP + Uridine <=> dUDP + UMP (R02332). Catalysed by uridine kinase: l(2)k01209, Uck.
* UDP => UMP. UDP + H2O <=> UMP + Orthophosphate (R00155, EC 3.6.1.6). Catalysed by ectonucleoside triphosphate diphosphohydrolase 5/6: NTPase (129248005); soluble calcium-activated nucleotidase 1: 129247262.
* dUMP => dUDP. ATP + dUMP <=> ADP + dUDP (R02098, EC 2.7.4.9). Catalysed by dTMP kinase: 129243711.
* dUMP => Deoxyuridine. dUMP + H2O <=> Deoxyuridine + Orthophosphate (R02102, EC 3.1.3.5). Catalysed by 5'-nucleotidase: 129243586, Nt5b; 5'-nucleotidase: 129244830.
* Deoxyuridine => dUMP. ATP + Deoxyuridine <=> ADP + dUMP (R02099, EC 2.7.1.145). Catalysed by deoxynucleoside kinase: 129236198.
* Deoxyuridine <=> Uracil. Deoxyuridine + Orthophosphate <=> Uracil + 2-Deoxy-D-ribose 1-phosphate (R02484, EC 2.4.2.3). Catalysed by uridine phosphorylase: 129239538, 129236305, 129236314.
* dTMP => Thymidine. dTMP + H2O <=> Thymidine + Orthophosphate (R01569, EC 3.1.3.5). Catalysed by 5'-nucleotidase: 129243586, Nt5b; 5'-nucleotidase: 129244830.
* Thymidine => dTMP. ATP + Thymidine <=> ADP + dTMP (R01567, EC 2.7.1.145). Catalysed by deoxynucleoside kinase: 129236198.
* Cytidine => CMP. ATP + Cytidine <=> ADP + CMP (R00513, EC 2.7.1.48). Catalysed by uridine kinase: l(2)k01209, Uck.
* CMP => Cytidine. CMP + H2O <=> Cytidine + Orthophosphate (R00511, EC 3.1.3.5, 3.1.3.91). Catalysed by 5'-nucleotidase: 129243586, Nt5b; 5'-nucleotidase: 129244830; 7-methylguanosine nucleotidase: cN-IIIB (129245717).
* Cytidine => CMP. UTP + Cytidine <=> UDP + CMP (R00516). Catalysed by uridine kinase: l(2)k01209, Uck.
* CMP <=> CDP. ATP + CMP <=> ADP + CDP (R00512, EC 2.7.4.14). Catalysed by UMP-CMP kinase: Dak1.
* dCMP => dUMP. dCMP + H2O <=> dUMP + Ammonia (R01663, EC 3.5.4.12). Catalysed by dCMP deaminase: 129241170.
* dCMP => Deoxycytidine. dCMP + H2O <=> Deoxycytidine + Orthophosphate (R01664, EC 3.1.3.5). Catalysed by 5'-nucleotidase: 129243586, Nt5b; 5'-nucleotidase: 129244830.
* Deoxycytidine => dCMP. ATP + Deoxycytidine <=> ADP + dCMP (R01666, EC 2.7.1.145). Catalysed by deoxynucleoside kinase: 129236198.
* dCMP <=> dCDP. ATP + dCMP <=> ADP + dCDP (R01665, EC 2.7.4.14). Catalysed by UMP-CMP kinase: Dak1.
* 2'-Deoxy-5-hydroxymethylcytidine-5'-diphosphate => 2'-Deoxy-5-hydroxymethylcytidine-5'-triphosphate. 2'-Deoxy-5-hydroxymethylcytidine-5'-diphosphate + ATP <=> 2'-Deoxy-5-hydroxymethylcytidine-5'-triphosphate + ADP (R00139, EC 2.7.4.6). Catalysed by nucleoside-diphosphate kinase: 129251048, nmdyn-D7, awd, nmdyn-D6.
* Deoxycytidine => Deoxyuridine. Deoxycytidine + H2O <=> Deoxyuridine + Ammonia (R02485, EC 3.5.4.5). Catalysed by cytidine deaminase: 129247526, 129248187.
* Cytidine => CMP. GTP + Cytidine <=> GDP + CMP (R00517, EC 2.7.1.48). Catalysed by uridine kinase: l(2)k01209, Uck.
* Cytidine => CMP. dATP + Cytidine <=> dADP + CMP (R01548). Catalysed by uridine kinase: l(2)k01209, Uck.
* Cytidine => Uridine. Cytidine + H2O <=> Uridine + Ammonia (R01878, EC 3.5.4.5). Catalysed by cytidine deaminase: 129247526, 129248187.
* Cytidine => CMP. dGTP + Cytidine <=> dGDP + CMP (R02091). Catalysed by uridine kinase: l(2)k01209, Uck.
* Cytidine => CMP. dCTP + Cytidine <=> dCDP + CMP (R02371). Catalysed by uridine kinase: l(2)k01209, Uck.
* Cytidine => CMP. dUTP + Cytidine <=> dUDP + CMP (R02372). Catalysed by uridine kinase: l(2)k01209, Uck.
* P1,P4-Bis(5'-uridyl) tetraphosphate => UTP. P1,P4-Bis(5'-uridyl) tetraphosphate + H2O <=> UTP + UMP (R00969, EC 3.6.1.17). Catalysed by bis(5'-nucleosidyl)-tetraphosphatase: Apf (129247795).
* Pseudouridine => Pseudouridine 5'-phosphate. ATP + Pseudouridine <=> ADP + Pseudouridine 5'-phosphate (R03315, EC 2.7.1.83). Catalysed by pseudouridylate synthase / pseudouridine kinase: 129237523.

[Compounds on the reference map, across all species]
UDP; DNA; RNA; CMP; CTP; L-Glutamine; UTP; Urea; beta-Alanine; UMP; Uracil; CDP; 5-Phospho-alpha-D-ribose 1-diphosphate; Carbamoyl phosphate; Thymine; Thymidine; 3-Oxopropanoate; dCMP; Orotate; Uridine; (S)-Dihydroorotate; dTDP; dTMP; dUMP; Cytosine; Malonate; 5,6-Dihydrouracil; N-Carbamoyl-L-aspartate; dCTP; dTTP; dUTP; Cytidine; Deoxyuridine; 2-Deoxy-D-ribose 1-phosphate; dCDP; Barbiturate; Deoxycytidine; 3',5'-Cyclic CMP; 3-Hydroxypropanoate; Orotidine 5'-phosphate; Pseudouridine 5'-phosphate; (R)-3-Amino-2-methylpropanoate; dUDP; 3'-UMP; Carbamate; Pseudouridine; Methylmalonate; 2',3'-Cyclic CMP; 2',3'-Cyclic UMP; 5-Methylcytosine; 3-Ureidopropionate; 5-Hydroxymethyldeoxycytidylate; 5-Methylbarbiturate; 3'-CMP; P1,P4-Bis(5'-uridyl) tetraphosphate; 2'-Deoxy-5-hydroxymethylcytidine-5'-diphosphate; 2'-Deoxy-5-hydroxymethylcytidine-5'-triphosphate; 3-Oxo-3-ureidopropanoate; (Z)-3-Ureidoacrylate peracid; (Z)-3-Peroxyaminoacrylate; Aminoacrylate; Ureidoacrylate; 3-Oxo-3-ureidoisobutyrate; (R)-5,6-Dihydrothymine; (R)-3-Ureidoisobutyrate; 3',5'-Cyclic UMP

Name of this pathway: Pyrimidine metabolism - Anastrepha obliqua (West Indian fruit fly)
KEGG pathway aoq00240
Class: Metabolism > Nucleotide metabolism

[Modules complete in this genome]
* Pyrimidine degradation, uracil => beta-alanine, thymine => 3-aminoisobutanoate (M00046)
* Pyrimidine ribonucleotide biosynthesis, UMP => UDP/UTP,CDP/CTP (M00052)
* Deoxyribonucleotide biosynthesis, ADP/GDP/CDP/UDP => dATP/dGTP/dCTP/dUTP (M00053)
* Pyrimidine deoxyribonucleotide biosynthesis, UDP => dTTP (M00938)

[Related pathways]
* Pentose phosphate pathway; Arginine biosynthesis; Alanine, aspartate and glutamate metabolism; Valine, leucine and isoleucine degradation; beta-Alanine metabolism
